Arginine degradation

Organism: Panicum hallii var. hallii ("HAL2")
Source: Plant Reactome R-PHH-1119289; GO: obsolete L-arginine catabolic process to proline via ornithine (GO:0010121)

Inferred computationally, by protein orthology, from the curated rice pathway; names of forms and residue numbers follow that pathway's proteins.

Parent pathway: Amino acid biosynthesis

Steps, following the curated links (steps without a link are placed after those that make their inputs):

Step 1. Conversion of arginine to ornithine
H2O + L-Arg -> Urea + L-Orn
Takes place in: mitochondrial matrix
Enzyme or catalyst: GQ55_7G017100, arginase activity (EC 3.5.3.1)
Where:
  L-Arg = L-argininium(1+)
  L-Orn = L-ornithinium(1+)
Followed by: step 2

Step 2. Conversion of ornithine to glutamate g-semialdehyde
L-Orn + 2OG -> L-Glu5S + L-Glu
Takes place in: mitochondrial matrix
Enzyme or catalyst: GQ55_9G149500, L-ornithine transaminase activity (EC 2.6.1.13)
Where:
  2OG = 2-oxoglutarate(2-)
  L-Glu5S = L-glutamic 5-semialdehyde zwitterion
  L-Glu = L-glutamate(1-)

Step 3. Conversion of P5C to L-Pro
1PYR-5COOH + NAD(P)H + H+ -> L-Pro + NAD(P)+
Takes place in: cytosol
Enzyme or catalyst: GQ55_5G020100, pyrroline-5-carboxylate reductase activity (EC 1.5.1.2)
Where:
  1PYR-5COOH = (S)-1-pyrroline-5-carboxylate
  L-Pro = L-proline zwitterion

Step 4. Conversion of P5C to glutamate
1PYR-5COOH + NAD+ -> NADH + H+ + L-Glu
Takes place in: mitochondrial matrix
Enzyme or catalyst: GQ55_3G189200, L-glutamate gamma-semialdehyde dehydrogenase (NAD+) activity (EC 1.2.1.88)

Genes (4): GQ55_3G189200, GQ55_5G020100, GQ55_7G017100, GQ55_9G149500